RNA processing > RNA splicing > U2-type-intron-specific major spliceosome > U1 small nuclear ribonucleoprotein particle (snRNP) > U1-70K snRNP component
Chondrus crispus, MapMan bin assignment (Mercator4 X4, Ensembl Plants 39)

Identifier: 16.4.1.1.1
Parent bin: RNA processing > RNA splicing > U2-type-intron-specific major spliceosome > U1 small nuclear ribonucleoprotein particle (snRNP)

Genes assigned to this bin (1):
- CHC_T00001532001 (hypothetical protein)
